KBase model GCF_001578105.1: Reactions with no subsystem (part 1 of 2)
Organism: Martelella sp. AD-3
217 reactions and 232 genes.

1. FACOAL160(ISO), EC 6.2.1.3
   ATP + CoA + fa6 => PPi + AMP + fa6coa  (cytosol)
   Genes: AZF01_RS14440 and AZF01_RS20090 and AZF01_RS07215 and AZF01_RS22010

2. isohexadecanoyl-1-acylglycerol-3-phosphate O-acyltransferase, EC 2.3.1.51
   fa6coa + 1-isohexadecanoyl-sn-glycerol 3-phosphate => CoA + H+ + 1,2-diisohexadecanoyl-sn-glycerol 3-phosphate  (cytosol)
   Genes: AZF01_RS01400 and AZF01_RS12650

3. isohexadecanoyl-phosphatidate cytidylyltransferase, EC 2.7.7.41
   CTP + 1,2-diisohexadecanoyl-sn-glycerol 3-phosphate <=> PPi + H+ + CDP-1,2-diisohexadecanoylglycerol  (cytosol)
   Genes: AZF01_RS08015

4. isohexadecanoyl-CDPdiacylglycerol-serine O-phosphatidyltransferase, EC 2.7.8.8
   L-Serine + CDP-1,2-diisohexadecanoylglycerol => CMP + 2 H+ + Diisohexadecanoylphosphatidylserine  (cytosol)
   Genes: AZF01_RS08595

5. isohexadecanoyl-phosphatidylserine decarboxylase, EC 4.1.1.65
   2 H+ + Diisohexadecanoylphosphatidylserine <=> CO2 + Diisohexadecanoylphosphatidylethanolamine  (cytosol)
   Genes: AZF01_RS08600

6. isohexadecanoyl-CDPdiacylglycerol:sn-glycerol-3-phosphate 3-phosphatidyltransferase, EC 2.7.8.5
   Glycerol-3-phosphate + CDP-1,2-diisohexadecanoylglycerol <=> CMP + Diisohexadecanoylphosphatidylglycerophosphate  (cytosol)
   Genes: AZF01_RS11670 and AZF01_RS18940

7. isohexadecanoyl-Phosphatidylglycerophosphate phosphohydrolase, EC 3.1.3.27
   H2O + Diisohexadecanoylphosphatidylglycerophosphate => Phosphate + H+ + Diisohexadecanoylphosphatidylglycerol  (cytosol)
   Genes: AZF01_RS00785

8. isohexadecanoyl-cardiolipin synthase
   2 Diisohexadecanoylphosphatidylglycerol <=> Glycerol + Isohexadecanoylcardiolipin (B. subtilis)  (cytosol)
   Genes: AZF01_RS05825

9. stearoyl-cardiolipin synthase
   2 Phosphatidylglycerol dioctadecanoyl <=> Glycerol + Stearoylcardiolipin (B. subtilis)  (cytosol)
   Genes: AZF01_RS05825

10. isoheptadecanoyl-cardiolipin synthase
   2 Diisoheptadecanoylphosphatidylglycerol <=> Glycerol + Isoheptadecanoylcardiolipin (B. subtilis)  (cytosol)
   Genes: AZF01_RS05825

11. anteisoheptadecanoyl-cardiolipin synthase
   2 Dianteisoheptadecanoylphosphatidylglycerol <=> Glycerol + Anteisoheptadecanoylcardiolipin (B. subtilis)  (cytosol)
   Genes: AZF01_RS05825

12. myristoyl-cardiolipin synthase
   2 Phosphatidylglycerol ditetradecanoyl <=> Glycerol + Myristoylcardiolipin (B. subtilis)  (cytosol)
   Genes: AZF01_RS05825

13. isopentadecanoyl-cardiolipin synthase
   2 Diisopentadecanoylphosphatidylglycerol <=> Glycerol + Isopentadecanoylcardiolipin (B. subtilis)  (cytosol)
   Genes: AZF01_RS05825

14. palmitoyl-cardiolipin synthase
   2 Phosphatidylglycerol dihexadecanoyl <=> Glycerol + Palmitoylcardiolipin (B. subtilis)  (cytosol)
   Genes: AZF01_RS05825

15. isotetradecanoyl-cardiolipin synthase
   2 Diisotetradecanoylphosphatidylglycerol <=> Glycerol + Isotetradecanoylcardiolipin (B. subtilis)  (cytosol)
   Genes: AZF01_RS05825

16. anteisopentadecanoyl-cardiolipin synthase
   2 Dianteisopentadecanoylphosphatidylglycerol <=> Glycerol + Anteisopentadecanoylcardiolipin (B. subtilis)  (cytosol)
   Genes: AZF01_RS05825

17. GramNegativeBiomass auto biomass
   35.5403 H2O + 40.1102 ATP + 0.00309647 NAD + 0.00309647 NADP + 0.00309647 CoA + 0.00309647 FAD + 0.00309647 Pyridoxal phosphate + 0.00309647 S-Adenosyl-L-methionine + 0.219088 L-Glutamate + 0.00309647 Heme + 0.00309647 Mn2+ + 0.50987 Glycine + 0.00309647 Zn2+ + 0.427934 L-Alanine + 0.135407 GTP + 0.285438 L-Lysine + 0.200831 L-Aspartate + 0.00309647 GSH + 0.00309647 Sulfate + 0.246697 L-Arginine + 0.0841036 CTP + 0.219088 L-Glutamine + 0.179456 L-Serine + 0.00309647 TPP + 0.00309647 Cu2+ + 0.127801 L-Methionine + 0.0908319 UTP + 0.00309647 Ca2+ + 0.0472019 L-Tryptophan + 0.154519 L-Phenylalanine + 0.120677 L-Tyrosine + 0.0761465 L-Cysteine + 0.00309647 Tetrahydrofolate + 0.00309647 Cl- + 0.375389 L-Leucine + 0.0120781 dATP + 0.00309647 Putrescine + 0.0792636 L-Histidine + 0.184355 L-Proline + 0.200831 L-Asparagine + 0.00309647 Co2+ + 0.352233 L-Valine + 0.211073 L-Threonine + 0.00309647 Calomide + 0.00309647 10-Formyltetrahydrofolate + 0.00309647 K+ + 0.00309647 Riboflavin + 0.0199592 dGTP + 0.00309647 Mg + 0.00309647 Spermidine + 0.241799 L-Isoleucine + 0.00309647 5-Methyltetrahydrofolate + 0.0199592 dCTP + 0.0120781 TTP + 0.00309647 Siroheme + 0.0250106 Bactoprenyl diphosphate + 0.00309647 Fe2+ + 0.00309647 fe3 + 0.00309647 ACP + 0.00309647 2-Demethylmenaquinone 8 + 0.0250106 core oligosaccharide lipid A + 0.00309647 Menaquinone 8 + 0.010648 phosphatidylethanolamine dioctadecanoyl + 0.010648 Phosphatidylglycerol dioctadecanoyl + 0.00309647 Ubiquinone-8 + 0.0250106 Peptidoglycan polymer (n subunits) + 0.010648 Diisoheptadecanoylphosphatidylethanolamine + 0.010648 Dianteisoheptadecanoylphosphatidylethanolamine + 0.010648 Diisoheptadecanoylphosphatidylglycerol + 0.010648 Dianteisoheptadecanoylphosphatidylglycerol + 0.010648 Stearoylcardiolipin (B. subtilis) + 0.010648 Isoheptadecanoylcardiolipin (B. subtilis) + 0.010648 Anteisoheptadecanoylcardiolipin (B. subtilis) + Protein biosynthesis + DNA replication + RNA transcription => 40 ADP + 39.9969 Phosphate + 0.484593 PPi + 40 H+ + 0.00309647 Dimethylbenzimidazole + 0.00309647 Cobinamide + Biomass + 0.00309647 apo-ACP + 0.0250106 Peptidoglycan polymer (n-1 subunits)  (cytosol)

18. Peptidoglycan subunit synthesis
   Undecaprenyl-diphospho-N-acetylmuramoyl--N-acetylglucosamine-L-ala-D-glu-meso-2-6-diaminopimeloyl-D-ala-D-ala + Peptidoglycan polymer (n-1 subunits) <=> Bactoprenyl diphosphate + Peptidoglycan polymer (n subunits)  (cytosol)
   Genes: AZF01_RS21075 and AZF01_RS05355

19. isohexadecanoyl-Diacylglycerol kinase, EC 2.7.1.107
   ATP + 1,2-Diisohexadecanoyl-sn-glycerol <=> ADP + 1,2-diisohexadecanoyl-sn-glycerol 3-phosphate  (cytosol)
   Genes: AZF01_RS11840

20. isohexadecanoyl-glycerol-3-phosphate O-acyltransferase, EC 2.3.1.15
   Glycerol-3-phosphate + fa6coa => CoA + 1-isohexadecanoyl-sn-glycerol 3-phosphate  (cytosol)
   Genes: AZF01_RS04825 and AZF01_RS13790

21. 14-methyl-pentadecanoyl-ACP:[acyl-carrier-protein] transferase, EC 2.3.1.0
   CoA + 2 H+ + 14-methyl-pentadecanoyl-ACP <=> fa6coa + ACP  (cytosol)
   Genes: AZF01_RS10400

22. [Acyl-carrier-protein] acetyltransferase
   CoA + Myristoyl-ACP <=> Myristoyl-CoA + ACP  (cytosol)
   Genes: AZF01_RS10400

23. myristoyl-glycerol-3-phosphate O-acyltransferase, EC 2.3.1.15
   Glycerol-3-phosphate + Myristoyl-CoA => CoA + 1-tetradecanoyl-sn-glycerol 3-phosphate  (cytosol)
   Genes: AZF01_RS04825 and AZF01_RS13790

24. myristoyl-1-acylglycerol-3-phosphate O-acyltransferase, EC 2.3.1.51
   H+ + Myristoyl-CoA + 1-tetradecanoyl-sn-glycerol 3-phosphate => CoA + 1,2-ditetradecanoyl-sn-glycerol 3-phosphate  (cytosol)
   Genes: AZF01_RS01400 and AZF01_RS12650

25. stearyl-ACP:[acyl-carrier-protein] transferase, EC 2.3.1.3
   CoA + H+ + Octodecanoyl-ACP <=> strcoa + ACP  (cytosol)
   Genes: AZF01_RS10400

26. stearoyl-1-acylglycerol-3-phosphate O-acyltransferase, EC 2.3.1.51
   H+ + strcoa + 1-octadecanoyl-sn-glycerol 3-phosphate => CoA + 1,2-dioctadecanoyl-sn-glycerol 3-phosphate  (cytosol)
   Genes: AZF01_RS01400 and AZF01_RS12650

27. 13-methyl-tetra-decanoyl-ACP:[acyl-carrier-protein] transferase, EC 2.3.1.0
   CoA + 2 H+ + 13-methyl-tetra-decanoyl-ACP <=> fa3coa + ACP  (cytosol)
   Genes: AZF01_RS10400

28. isopentadecanoyl-glycerol-3-phosphate O-acyltransferase, EC 2.3.1.15
   Glycerol-3-phosphate + fa3coa => CoA + 1-isopentadecanoyl-sn-glycerol 3-phosphate  (cytosol)
   Genes: AZF01_RS04825 and AZF01_RS13790

29. isopentadecanoyl-1-acylglycerol-3-phosphate O-acyltransferase, EC 2.3.1.51
   fa3coa + 1-isopentadecanoyl-sn-glycerol 3-phosphate => CoA + H+ + 1,2-diisopentadecanoyl-sn-glycerol 3-phosphate  (cytosol)
   Genes: AZF01_RS01400 and AZF01_RS12650

30. isopentadecanoyl-Diacylglycerol kinase, EC 2.7.1.107
   ATP + 1,2-Diisopentadecanoyl-sn-glycerol <=> ADP + 1,2-diisopentadecanoyl-sn-glycerol 3-phosphate  (cytosol)
   Genes: AZF01_RS11840

31. isopentadecanoyl-phosphatidate cytidylyltransferase, EC 2.7.7.41
   CTP + 1,2-diisopentadecanoyl-sn-glycerol 3-phosphate <=> PPi + H+ + CDP-1,2-diisopentadecanoylglycerol  (cytosol)
   Genes: AZF01_RS08015

32. isopentadecanoyl-CDPdiacylglycerol:sn-glycerol-3-phosphate 3-phosphatidyltransferase, EC 2.7.8.5
   Glycerol-3-phosphate + CDP-1,2-diisopentadecanoylglycerol <=> CMP + Diisopentadecanoylphosphatidylglycerophosphate  (cytosol)
   Genes: AZF01_RS11670 and AZF01_RS18940

33. isopentadecanoyl-Phosphatidylglycerophosphate phosphohydrolase, EC 3.1.3.27
   H2O + Diisopentadecanoylphosphatidylglycerophosphate => Phosphate + H+ + Diisopentadecanoylphosphatidylglycerol  (cytosol)
   Genes: AZF01_RS00785

34. isopentadecanoyl-CDPdiacylglycerol-serine O-phosphatidyltransferase, EC 2.7.8.8
   L-Serine + CDP-1,2-diisopentadecanoylglycerol => CMP + 2 H+ + Diisopentadecanoylphosphatidylserine  (cytosol)
   Genes: AZF01_RS08595

35. isopentadecanoyl-phosphatidylserine decarboxylase, EC 4.1.1.65
   2 H+ + Diisopentadecanoylphosphatidylserine <=> CO2 + Diisopentadecanoylphosphatidylethanolamine  (cytosol)
   Genes: AZF01_RS08600

36. 2-methylbutanoyl-CoA:[acyl-carrier-protein] transferase, EC 2.3.1.0
   2-Methylbutyryl-CoA + ACP <=> CoA + H+ + 2-methylbutyryl-ACP  (cytosol)
   Genes: AZF01_RS10400

37. 4-methyl-3-oxo-hexanoyl-ACP:malonyl-[acyl-carrier-protein] C-acyltransferase (decarboxylating), EC 2.3.1.0
   Malonyl-acyl-carrierprotein- + 2-methylbutyryl-ACP => CO2 + ACP + 4-methyl-3-oxo-hexanoyl-ACP  (cytosol)
   Genes: AZF01_RS08645 and AZF01_RS10385 and AZF01_RS08640 and AZF01_RS04830

38. 2-methylpropionyl-CoA:[acyl-carrier-protein] transferase, EC 2.3.1.0
   Isobutyryl-CoA + ACP <=> CoA + H+ + isobutyryl-ACP  (cytosol)
   Genes: AZF01_RS10400

39. 2-methylpropionyl-ACP:malonyl-[acyl-carrier-protein] C-acyltransferase (decarboxylating), EC 2.3.1.0
   Malonyl-acyl-carrierprotein- + isobutyryl-ACP => CO2 + ACP + 4-methyl-3-oxo-pentanoyl-ACP  (cytosol)
   Genes: AZF01_RS08645 and AZF01_RS10385 and AZF01_RS08640 and AZF01_RS04830

40. 14-methyl-hexa-decanoyl-ACP:[acyl-carrier-protein] transferase, EC 2.3.1.0
   CoA + 2 H+ + 14-methyl-hexa-decanoyl-ACP <=> fa12coa + ACP  (cytosol)
   Genes: AZF01_RS10400

41. anteisoheptadecanoyl-1-acylglycerol-3-phosphate O-acyltransferase, EC 2.3.1.51
   fa12coa + 1-anteisoheptadecanoyl-sn-glycerol 3-phosphate => CoA + H+ + 1,2-dianteisoheptadecanoyl-sn-glycerol 3-phosphate  (cytosol)
   Genes: AZF01_RS01400 and AZF01_RS12650

42. anteisoheptadecanoyl-Diacylglycerol kinase, EC 2.7.1.107
   ATP + 1,2-Dianteisoheptadecanoyl-sn-glycerol <=> ADP + 1,2-dianteisoheptadecanoyl-sn-glycerol 3-phosphate  (cytosol)
   Genes: AZF01_RS11840

43. anteisoheptadecanoyl-phosphatidate cytidylyltransferase, EC 2.7.7.41
   CTP + 1,2-dianteisoheptadecanoyl-sn-glycerol 3-phosphate <=> PPi + H+ + CDP-1,2-dianteisoheptadecanoylglycerol  (cytosol)
   Genes: AZF01_RS08015

44. anteisoheptadecanoyl-CDPdiacylglycerol-serine O-phosphatidyltransferase, EC 2.7.8.8
   L-Serine + CDP-1,2-dianteisoheptadecanoylglycerol => CMP + 2 H+ + Dianteisoheptadecanoylphosphatidylserine  (cytosol)
   Genes: AZF01_RS08595

45. anteisoheptadecanoyl-phosphatidylserine decarboxylase, EC 4.1.1.65
   2 H+ + Dianteisoheptadecanoylphosphatidylserine <=> CO2 + Dianteisoheptadecanoylphosphatidylethanolamine  (cytosol)
   Genes: AZF01_RS08600

46. anteisoheptadecanoyl-CDPdiacylglycerol:sn-glycerol-3-phosphate 3-phosphatidyltransferase, EC 2.7.8.5
   Glycerol-3-phosphate + CDP-1,2-dianteisoheptadecanoylglycerol <=> CMP + Dianteisoheptadecanoylphosphatidylglycerophosphate  (cytosol)
   Genes: AZF01_RS11670 and AZF01_RS18940

47. anteisoheptadecanoyl-Phosphatidylglycerophosphate phosphohydrolase, EC 3.1.3.27
   H2O + Dianteisoheptadecanoylphosphatidylglycerophosphate => Phosphate + H+ + Dianteisoheptadecanoylphosphatidylglycerol  (cytosol)
   Genes: AZF01_RS00785

48. anteisoheptadecanoyl-glycerol-3-phosphate O-acyltransferase, EC 2.3.1.15
   Glycerol-3-phosphate + fa12coa => CoA + 1-anteisoheptadecanoyl-sn-glycerol 3-phosphate  (cytosol)
   Genes: AZF01_RS04825 and AZF01_RS13790

49. 12-methyl-tetra-decanoyl-ACP:[acyl-carrier-protein] transferase, EC 2.3.1.0
   CoA + 2 H+ + 12-methyl-tetra-decanoyl-ACP <=> fa4coa + ACP  (cytosol)
   Genes: AZF01_RS10400

50. anteisopentadecanoyl-glycerol-3-phosphate O-acyltransferase, EC 2.3.1.15
   Glycerol-3-phosphate + fa4coa => CoA + 1-anteisopentadecanoyl-sn-glycerol 3-phosphate  (cytosol)
   Genes: AZF01_RS04825 and AZF01_RS13790

51. anteisopentadecanoyl-1-acylglycerol-3-phosphate O-acyltransferase, EC 2.3.1.51
   fa4coa + 1-anteisopentadecanoyl-sn-glycerol 3-phosphate => CoA + H+ + 1,2-dianteisopentadecanoyl-sn-glycerol 3-phosphate  (cytosol)
   Genes: AZF01_RS01400 and AZF01_RS12650

52. anteisopentadecanoyl-phosphatidate cytidylyltransferase, EC 2.7.7.41
   CTP + 1,2-dianteisopentadecanoyl-sn-glycerol 3-phosphate <=> PPi + H+ + CDP-1,2-dianteisopentadecanoylglycerol  (cytosol)
   Genes: AZF01_RS08015

53. anteisopentadecanoyl-CDPdiacylglycerol-serine O-phosphatidyltransferase, EC 2.7.8.8
   L-Serine + CDP-1,2-dianteisopentadecanoylglycerol => CMP + 2 H+ + Dianteisopentadecanoylphosphatidylserine  (cytosol)
   Genes: AZF01_RS08595

54. anteisopentadecanoyl-phosphatidylserine decarboxylase, EC 4.1.1.65
   2 H+ + Dianteisopentadecanoylphosphatidylserine <=> CO2 + Dianteisopentadecanoylphosphatidylethanolamine  (cytosol)
   Genes: AZF01_RS08600

55. anteisopentadecanoyl-CDPdiacylglycerol:sn-glycerol-3-phosphate 3-phosphatidyltransferase, EC 2.7.8.5
   Glycerol-3-phosphate + CDP-1,2-dianteisopentadecanoylglycerol <=> CMP + Dianteisopentadecanoylphosphatidylglycerophosphate  (cytosol)
   Genes: AZF01_RS11670 and AZF01_RS18940

56. anteisopentadecanoyl-Phosphatidylglycerophosphate phosphohydrolase, EC 3.1.3.27
   H2O + Dianteisopentadecanoylphosphatidylglycerophosphate => Phosphate + H+ + Dianteisopentadecanoylphosphatidylglycerol  (cytosol)
   Genes: AZF01_RS00785

57. anteisopentadecanoyl-Diacylglycerol kinase, EC 2.7.1.107
   ATP + 1,2-Dianteisopentadecanoyl-sn-glycerol <=> ADP + 1,2-dianteisopentadecanoyl-sn-glycerol 3-phosphate  (cytosol)
   Genes: AZF01_RS11840

58. 12-methyl-tridecanoyl-ACP:[acyl-carrier-protein] transferase, EC 2.3.1.0
   CoA + 2 H+ + 12-methyl-tridecanoyl-ACP <=> fa1coa + ACP  (cytosol)
   Genes: AZF01_RS10400

59. isotetradecanoyl-1-acylglycerol-3-phosphate O-acyltransferase, EC 2.3.1.51
   fa1coa + 1-isotetradecanoyl-sn-glycerol 3-phosphate => CoA + H+ + 1,2-diisotetradecanoyl-sn-glycerol 3-phosphate  (cytosol)
   Genes: AZF01_RS01400 and AZF01_RS12650

60. isotetradecanoyl-phosphatidate cytidylyltransferase, EC 2.7.7.41
   CTP + 1,2-diisotetradecanoyl-sn-glycerol 3-phosphate <=> PPi + H+ + CDP-1,2-diisotetradecanoylglycerol  (cytosol)
   Genes: AZF01_RS08015

61. isotetradecanoyl-CDPdiacylglycerol-serine O-phosphatidyltransferase, EC 2.7.8.8
   L-Serine + CDP-1,2-diisotetradecanoylglycerol => CMP + 2 H+ + Diisotetradecanoylphosphatidylserine  (cytosol)
   Genes: AZF01_RS08595

62. isotetradecanoyl-phosphatidylserine decarboxylase, EC 4.1.1.65
   2 H+ + Diisotetradecanoylphosphatidylserine <=> CO2 + Diisotetradecanoylphosphatidylethanolamine  (cytosol)
   Genes: AZF01_RS08600

63. isotetradecanoyl-CDPdiacylglycerol:sn-glycerol-3-phosphate 3-phosphatidyltransferase, EC 2.7.8.5
   Glycerol-3-phosphate + CDP-1,2-diisotetradecanoylglycerol <=> CMP + Diisotetradecanoylphosphatidylglycerophosphate  (cytosol)
   Genes: AZF01_RS11670 and AZF01_RS18940

64. isotetradecanoyl-Phosphatidylglycerophosphate phosphohydrolase, EC 3.1.3.27
   H2O + Diisotetradecanoylphosphatidylglycerophosphate => Phosphate + H+ + Diisotetradecanoylphosphatidylglycerol  (cytosol)
   Genes: AZF01_RS00785

65. isotetradecanoyl-Diacylglycerol kinase, EC 2.7.1.107
   ATP + 1,2-Diisotetradecanoyl-sn-glycerol <=> ADP + 1,2-diisotetradecanoyl-sn-glycerol 3-phosphate  (cytosol)
   Genes: AZF01_RS11840

66. isotetradecanoyl-glycerol-3-phosphate O-acyltransferase, EC 2.3.1.15
   Glycerol-3-phosphate + fa1coa => CoA + 1-isotetradecanoyl-sn-glycerol 3-phosphate  (cytosol)
   Genes: AZF01_RS04825 and AZF01_RS13790

67. 15-methyl-hexa-decanoyl-ACP:[acyl-carrier-protein] transferase, EC 2.3.1.0
   CoA + 2 H+ + 15-methyl-hexa-decanoyl-ACP <=> fa11coa + ACP  (cytosol)
   Genes: AZF01_RS10400

68. isoheptadecanoyl-glycerol-3-phosphate O-acyltransferase, EC 2.3.1.15
   Glycerol-3-phosphate + fa11coa => CoA + 1-isoheptadecanoyl-sn-glycerol 3-phosphate  (cytosol)
   Genes: AZF01_RS04825 and AZF01_RS13790

69. isoheptadecanoyl-1-acylglycerol-3-phosphate O-acyltransferase, EC 2.3.1.51
   fa11coa + 1-isoheptadecanoyl-sn-glycerol 3-phosphate => CoA + H+ + 1,2-diisoheptadecanoyl-sn-glycerol 3-phosphate  (cytosol)
   Genes: AZF01_RS01400 and AZF01_RS12650

70. isoheptadecanoyl-Diacylglycerol kinase, EC 2.7.1.107
   ATP + 1,2-Diisoheptadecanoyl-sn-glycerol <=> ADP + 1,2-diisoheptadecanoyl-sn-glycerol 3-phosphate  (cytosol)
   Genes: AZF01_RS11840

71. isoheptadecanoyl-phosphatidate cytidylyltransferase, EC 2.7.7.41
   CTP + 1,2-diisoheptadecanoyl-sn-glycerol 3-phosphate <=> PPi + H+ + CDP-1,2-diisoheptadecanoylglycerol  (cytosol)
   Genes: AZF01_RS08015

72. isoheptadecanoyl-CDPdiacylglycerol-serine O-phosphatidyltransferase, EC 2.7.8.8
   L-Serine + CDP-1,2-diisoheptadecanoylglycerol => CMP + 2 H+ + Diisoheptadecanoylphosphatidylserine  (cytosol)
   Genes: AZF01_RS08595

73. isoheptadecanoyl-phosphatidylserine decarboxylase, EC 4.1.1.65
   2 H+ + Diisoheptadecanoylphosphatidylserine <=> CO2 + Diisoheptadecanoylphosphatidylethanolamine  (cytosol)
   Genes: AZF01_RS08600

74. isoheptadecanoyl-CDPdiacylglycerol:sn-glycerol-3-phosphate 3-phosphatidyltransferase, EC 2.7.8.5
   Glycerol-3-phosphate + CDP-1,2-diisoheptadecanoylglycerol <=> CMP + Diisoheptadecanoylphosphatidylglycerophosphate  (cytosol)
   Genes: AZF01_RS11670 and AZF01_RS18940

75. isoheptadecanoyl-Phosphatidylglycerophosphate phosphohydrolase, EC 3.1.3.27
   H2O + Diisoheptadecanoylphosphatidylglycerophosphate => Phosphate + H+ + Diisoheptadecanoylphosphatidylglycerol  (cytosol)
   Genes: AZF01_RS00785

76. 3-methylbutanoyl-CoA:[acyl-carrier-protein] transferase, EC 2.3.1.0
   Isovaleryl-CoA + ACP <=> CoA + H+ + isovaleryl-ACP  (cytosol)
   Genes: AZF01_RS10400

77. 3-methylbutanoyl-ACP:malonyl-[acyl-carrier-protein] C-acyltransferase (decarboxylating), EC 2.3.1.0
   Malonyl-acyl-carrierprotein- + isovaleryl-ACP => CO2 + ACP + 5-methyl-3-oxo-hexanoyl-ACP  (cytosol)
   Genes: AZF01_RS08645 and AZF01_RS10385 and AZF01_RS08640 and AZF01_RS04830

78. 5-methyl-3-oxo-hexanoyl-ACP:NADP+ oxidoreductase, EC 1.1.1.0
   NADPH + H+ + 5-methyl-3-oxo-hexanoyl-ACP <=> NADP + 5-methyl-3-hydroxy-hexanoyl-ACP  (cytosol)
   Genes: AZF01_RS21830 and AZF01_RS02025 and AZF01_RS11470 and AZF01_RS15185 and AZF01_RS17500 and AZF01_RS16615 and AZF01_RS14445 and AZF01_RS10395 and AZF01_RS15195 and AZF01_RS19870 and AZF01_RS07070 and AZF01_RS21515 and AZF01_RS19185 and AZF01_RS06525 and AZF01_RS21985 and AZF01_RS17335 and AZF01_RS02475 and AZF01_RS08840 and AZF01_RS16375 and AZF01_RS11510

79. 5-methyl-3-hydroxy-hexanoyl-ACP hydro-lyase, EC 4.2.1.0
   5-methyl-3-hydroxy-hexanoyl-ACP => H2O + 5-methyl-trans-hex-2-enoyl-ACP  (cytosol)

80. 5-methyl-trans-hex-2-enoyl-ACP:NAD+ oxidoreductase (A-specific), EC 1.3.1.0
   NADH + H+ + 5-methyl-trans-hex-2-enoyl-ACP => NAD + 5-methyl-hexanoyl-ACP  (cytosol)
   Genes: AZF01_RS01015 and AZF01_RS05025

81. 5-methyl-hexanoyl-ACP:malonyl-[acyl-carrier-protein] C-acyltransferase (decarboxylating), EC 2.3.1.0
   Malonyl-acyl-carrierprotein- + 5-methyl-hexanoyl-ACP => CO2 + ACP + 7-methyl-3-oxo-octanoyl-ACP  (cytosol)
   Genes: AZF01_RS08645 and AZF01_RS10385 and AZF01_RS08640 and AZF01_RS04830

82. 7-methyl-3-oxo-octanoyl-ACP:NADP+ oxidoreductase, EC 1.1.1.0
   NADPH + H+ + 7-methyl-3-oxo-octanoyl-ACP <=> NADP + 7-methyl-3-hydroxy-octanoyl-ACP  (cytosol)
   Genes: AZF01_RS21830 and AZF01_RS02025 and AZF01_RS15185 and AZF01_RS11470 and AZF01_RS17500 and AZF01_RS16615 and AZF01_RS14445 and AZF01_RS10395 and AZF01_RS15195 and AZF01_RS19870 and AZF01_RS07070 and AZF01_RS21515 and AZF01_RS19185 and AZF01_RS21985 and AZF01_RS06525 and AZF01_RS17335 and AZF01_RS02475 and AZF01_RS08840 and AZF01_RS16375 and AZF01_RS11510

83. 7-methyl-3-hydroxy-octanoyl-ACP hydro-lyase, EC 4.2.1.0
   7-methyl-3-hydroxy-octanoyl-ACP => H2O + 7-methyl-trans-oct-2-enoyl-ACP  (cytosol)

84. 7-methyl-trans-oct-2-enoyl-ACP:NAD+ oxidoreductase (A-specific), EC 1.3.1.0
   NADH + H+ + 7-methyl-trans-oct-2-enoyl-ACP => NAD + 7-methyl-octanoyl-ACP  (cytosol)
   Genes: AZF01_RS01015 and AZF01_RS05025

85. 7-methyl-octanoyl-ACP:malonyl-[acyl-carrier-protein] C-acyltransferase (decarboxylating), EC 2.3.1.0
   Malonyl-acyl-carrierprotein- + 7-methyl-octanoyl-ACP => CO2 + ACP + 9-methyl-3-oxo-decanoyl-ACP  (cytosol)
   Genes: AZF01_RS08645 and AZF01_RS10385 and AZF01_RS08640 and AZF01_RS04830

86. 9-methyl-3-oxo-decanoyl-ACP:NADP+ oxidoreductase, EC 1.1.1.0
   NADPH + H+ + 9-methyl-3-oxo-decanoyl-ACP <=> NADP + 9-methyl-3-hydroxy-decanoyl-ACP  (cytosol)
   Genes: AZF01_RS21830 and AZF01_RS02025 and AZF01_RS11470 and AZF01_RS15185 and AZF01_RS17500 and AZF01_RS16615 and AZF01_RS14445 and AZF01_RS10395 and AZF01_RS15195 and AZF01_RS19870 and AZF01_RS07070 and AZF01_RS21515 and AZF01_RS19185 and AZF01_RS06525 and AZF01_RS21985 and AZF01_RS17335 and AZF01_RS02475 and AZF01_RS08840 and AZF01_RS16375 and AZF01_RS11510

87. 9-methyl-3-hydroxy-decanoyl-ACP hydro-lyase, EC 4.2.1.0
   9-methyl-3-hydroxy-decanoyl-ACP => H2O + 9-methyl-trans-dec-2-enoyl-ACP  (cytosol)

88. 9-methyl-trans-dec-2-enoyl-ACP:NAD+ oxidoreductase (A-specific), EC 1.3.1.0
   NADH + H+ + 9-methyl-trans-dec-2-enoyl-ACP => NAD + 9-methyl-decanoyl-ACP  (cytosol)
   Genes: AZF01_RS01015 and AZF01_RS05025

89. 9-methyl-decanoyl-ACP:malonyl-[acyl-carrier-protein] C-acyltransferase (decarboxylating), EC 2.3.1.0
   Malonyl-acyl-carrierprotein- + 9-methyl-decanoyl-ACP => CO2 + ACP + 11-methyl-3-oxo-dodecanoyl-ACP  (cytosol)
   Genes: AZF01_RS08645 and AZF01_RS10385 and AZF01_RS08640 and AZF01_RS04830

90. 11-methyl-3-oxo-dodecanoyl-ACP:NADP+ oxidoreductase, EC 1.1.1.0
   NADPH + H+ + 11-methyl-3-oxo-dodecanoyl-ACP <=> NADP + 11-methyl-3-hydroxy-dodecanoyl-ACP  (cytosol)
   Genes: AZF01_RS02025 and AZF01_RS21830 and AZF01_RS11470 and AZF01_RS15185 and AZF01_RS16615 and AZF01_RS17500 and AZF01_RS14445 and AZF01_RS02475 and AZF01_RS19870 and AZF01_RS10395 and AZF01_RS15195 and AZF01_RS07070 and AZF01_RS21515 and AZF01_RS21985 and AZF01_RS06525 and AZF01_RS19185 and AZF01_RS17335 and AZF01_RS08840 and AZF01_RS16375 and AZF01_RS11510

91. 11-methyl-3-hydroxy-dodecanoyl-ACP hydro-lyase, EC 4.2.1.0
   11-methyl-3-hydroxy-dodecanoyl-ACP => H2O + 11-methyl-trans-dodec-2-enoyl-ACP  (cytosol)

92. 11-methyl-trans-dodec-2-enoyl-ACP:NAD+ oxidoreductase (A-specific), EC 1.3.1.0
   NADH + H+ + 11-methyl-trans-dodec-2-enoyl-ACP => NAD + 11-methyl-dodecanoyl-ACP  (cytosol)
   Genes: AZF01_RS01015 and AZF01_RS05025

93. 11-methyl-dodecanoyl-ACP:malonyl-[acyl-carrier-protein] C-acyltransferase (decarboxylating), EC 2.3.1.0
   Malonyl-acyl-carrierprotein- + 11-methyl-dodecanoyl-ACP => CO2 + ACP + 13-methyl-3-oxo-tetra-decanoyl-ACP  (cytosol)
   Genes: AZF01_RS08645 and AZF01_RS10385 and AZF01_RS08640 and AZF01_RS04830

94. 13-methyl-3-oxo-tetra-decanoyl-ACP:NADP+ oxidoreductase, EC 1.1.1.0
   NADPH + H+ + 13-methyl-3-oxo-tetra-decanoyl-ACP <=> NADP + 13-methyl-3-hydroxy-tetra-decanoyl-ACP  (cytosol)
   Genes: AZF01_RS21830 and AZF01_RS02025 and AZF01_RS15185 and AZF01_RS11470 and AZF01_RS17500 and AZF01_RS16615 and AZF01_RS14445 and AZF01_RS10395 and AZF01_RS15195 and AZF01_RS19870 and AZF01_RS07070 and AZF01_RS21515 and AZF01_RS19185 and AZF01_RS06525 and AZF01_RS21985 and AZF01_RS17335 and AZF01_RS02475 and AZF01_RS08840 and AZF01_RS16375 and AZF01_RS11510

95. 13-methyl-3-hydroxy-tetra-decanoyl-ACP hydro-lyase, EC 4.2.1.0
   13-methyl-3-hydroxy-tetra-decanoyl-ACP => H2O + 13-methyl-trans-tetra-dec-2-enoyl-ACP  (cytosol)

96. 13-methyl-trans-tetra-dec-2-enoyl-ACP:NAD+ oxidoreductase (A-specific), EC 1.3.1.0
   NADH + H+ + 13-methyl-trans-tetra-dec-2-enoyl-ACP => NAD + 13-methyl-tetra-decanoyl-ACP  (cytosol)
   Genes: AZF01_RS01015 and AZF01_RS05025

97. 13-methyl-tetra-decanoyl-ACP:malonyl-[acyl-carrier-protein] C-acyltransferase (decarboxylating), EC 2.3.1.0
   Malonyl-acyl-carrierprotein- + 13-methyl-tetra-decanoyl-ACP => CO2 + ACP + 15-methyl-3-oxo-hexa-decanoyl-ACP  (cytosol)
   Genes: AZF01_RS08645 and AZF01_RS10385 and AZF01_RS08640 and AZF01_RS04830

98. 15-methyl-3-oxo-hexa-decanoyl-ACP:NADP+ oxidoreductase, EC 1.1.1.0
   NADPH + H+ + 15-methyl-3-oxo-hexa-decanoyl-ACP <=> NADP + 15-methyl-3-hydroxy-hexa-decanoyl-ACP  (cytosol)
   Genes: AZF01_RS02025 and AZF01_RS21830 and AZF01_RS11470 and AZF01_RS15185 and AZF01_RS16615 and AZF01_RS17500 and AZF01_RS14445 and AZF01_RS02475 and AZF01_RS19870 and AZF01_RS10395 and AZF01_RS15195 and AZF01_RS07070 and AZF01_RS21515 and AZF01_RS21985 and AZF01_RS06525 and AZF01_RS19185 and AZF01_RS17335 and AZF01_RS08840 and AZF01_RS16375 and AZF01_RS11510

99. 15-methyl-3-hydroxy-hexa-decanoyl-ACP hydro-lyase, EC 4.2.1.0
   15-methyl-3-hydroxy-hexa-decanoyl-ACP => H2O + 15-methyl-trans-hexa-dec-2-enoyl-ACP  (cytosol)

100. 15-methyl-trans-hexa-dec-2-enoyl-ACP:NAD+ oxidoreductase (A-specific), EC 1.3.1.0
   NADH + H+ + 15-methyl-trans-hexa-dec-2-enoyl-ACP => NAD + 15-methyl-hexa-decanoyl-ACP  (cytosol)
   Genes: AZF01_RS01015 and AZF01_RS05025

101. 4-methyl-3-oxo-pentanoyl-ACP:NADP+ oxidoreductase, EC 1.1.1.0
   NADPH + H+ + 4-methyl-3-oxo-pentanoyl-ACP <=> NADP + 4-methyl-3-hydroxy-pentanoyl-ACP  (cytosol)
   Genes: AZF01_RS21830 and AZF01_RS02025 and AZF01_RS15185 and AZF01_RS11470 and AZF01_RS17500 and AZF01_RS16615 and AZF01_RS14445 and AZF01_RS10395 and AZF01_RS15195 and AZF01_RS19870 and AZF01_RS07070 and AZF01_RS21515 and AZF01_RS19185 and AZF01_RS21985 and AZF01_RS06525 and AZF01_RS17335 and AZF01_RS02475 and AZF01_RS08840 and AZF01_RS16375 and AZF01_RS11510

102. 4-methyl-3-oxo-hexanoyl-ACP:NADP+ oxidoreductase, EC 1.1.1.0
   NADPH + H+ + 4-methyl-3-oxo-hexanoyl-ACP <=> NADP + 4-methyl-3-hydroxy-hexanoyl-ACP  (cytosol)
   Genes: AZF01_RS21830 and AZF01_RS02025 and AZF01_RS11470 and AZF01_RS15185 and AZF01_RS17500 and AZF01_RS16615 and AZF01_RS14445 and AZF01_RS10395 and AZF01_RS15195 and AZF01_RS19870 and AZF01_RS07070 and AZF01_RS21515 and AZF01_RS19185 and AZF01_RS21985 and AZF01_RS06525 and AZF01_RS17335 and AZF01_RS02475 and AZF01_RS08840 and AZF01_RS16375 and AZF01_RS11510

103. 4-methyl-3-hydroxy-hexanoyl-ACP hydro-lyase, EC 4.2.1.0
   4-methyl-3-hydroxy-hexanoyl-ACP => H2O + 4-methyl-trans-hex-2-enoyl-ACP  (cytosol)

104. 4-methyl-trans-hex-2-enoyl-ACP:NAD+ oxidoreductase (A-specific), EC 1.3.1.0
   NADH + H+ + 4-methyl-trans-hex-2-enoyl-ACP => NAD + 4-methyl-hexanoyl-ACP  (cytosol)
   Genes: AZF01_RS01015 and AZF01_RS05025

105. 4-methyl-hexanoyl-ACP:malonyl-[acyl-carrier-protein] C-acyltransferase (decarboxylating), EC 2.3.1.0
   Malonyl-acyl-carrierprotein- + 4-methyl-hexanoyl-ACP => CO2 + ACP + 6-methyl-3-oxo-octanoyl-ACP  (cytosol)
   Genes: AZF01_RS08645 and AZF01_RS10385 and AZF01_RS08640 and AZF01_RS04830

106. 6-methyl-3-oxo-octanoyl-ACP:NADP+ oxidoreductase, EC 1.1.1.0
   NADPH + H+ + 6-methyl-3-oxo-octanoyl-ACP <=> NADP + 6-methyl-3-hydroxy-octanoyl-ACP  (cytosol)
   Genes: AZF01_RS02025 and AZF01_RS21830 and AZF01_RS11470 and AZF01_RS15185 and AZF01_RS16615 and AZF01_RS17500 and AZF01_RS14445 and AZF01_RS02475 and AZF01_RS19870 and AZF01_RS15195 and AZF01_RS10395 and AZF01_RS07070 and AZF01_RS21515 and AZF01_RS21985 and AZF01_RS06525 and AZF01_RS19185 and AZF01_RS17335 and AZF01_RS08840 and AZF01_RS16375 and AZF01_RS11510